Organism: Homo sapiens

Predicted complexes listed under this subunit:
1. PYGL, [this subunit] [hu.MAP]
2. PYGL, MOB1B, [this subunit] [hu.MAP]
3. HPRT1, PYGL, [this subunit] [hu.MAP]
4. ANXA7, ANXA11, [this subunit] [hu.MAP2]
5. MOB1B, [this subunit] [hu.MAP2, hu.MAP3]
6. STK38, MOB2, [this subunit], STK38L [hu.MAP3]
7. STK38, MOB2, MOB1B, [this subunit], STK38L [hu.MAP3]

Subunit: MOB1A